Pathway: Other glycan degradation - Mariniblastus fucicola
KEGG pathway mff00511
Organism: Mariniblastus fucicola (Prokaryotes > Bacteria > Planctomycetota > Mariniblastus)
Projected from a reference pathway through KEGG orthologs, so not all of it need apply to this organism.
Class: Metabolism > Glycan biosynthesis and metabolism

[Genes]
nedA (MFFC18_34900): Sialidase precursor [K01186; EC 3.2.1.18]
exo_I (MFFC18_20210): Beta-hexosaminidase [K12373; EC 3.2.1.52]
MFFC18_42360: Alpha-L-fucosidase [K01206; EC 3.2.1.51]
MFFC18_51760: Alpha-L-fucosidase [K01206; EC 3.2.1.51]
MFFC18_48140: Alpha-L-fucosidase [K01206; EC 3.2.1.51]
MFFC18_30540: Alpha-L-fucosidase [K01206; EC 3.2.1.51]
MFFC18_47930: hypothetical protein [K15923; EC 3.2.1.51]
MFFC18_51840: N(4)-(Beta-N-acetylglucosaminyl)-L-asparaginase precursor [K01444; EC 3.5.1.26]
